# Solute transport > carrier-mediated transport > CDF superfamily > CaCA family > cation:calcium cation exchanger (CCX)

Organism: Pisum sativum
Source: MapMan bin assignment (PLAZA 5.0)

Genes assigned to this bin (4):
- Psat1g089600
- Psat3g010440
- Psat3g086600
- Psat4g168400

Identifier: 24.2.9.1.2
Parent bin: Solute transport > carrier-mediated transport > CDF superfamily > CaCA family
